Organism: Homo sapiens
Evidence: text mining, prediction, high-throughput screens or automatic expansion of pathway diagrams; not curated as such by hand

Text-mined or predicted regulation:
- Transcription factors without a cited paper, each regulates transcription of [this gene product]: SPI1 [PAZAR, DoRothEA confidence D]

Target: NDUFB8
Identifier: O95169
Protein name: NADH dehydrogenase [ubiquinone] 1 beta subcomplex subunit 8, mitochondrial